Siroheme biosynthesis in Pseudomonas laurylsulfativorans

Class: Porphyrin-containing compound metabolism. Proteins placed by automatic annotation (unreviewed entries).

Sub-pathway: precorrin-2 from uroporphyrinogen III
Step 1 of 1: uroporphyrinogen-III C-methyltransferase (EC 2.1.1.107); sirohydrochlorin ferrochelatase (EC 4.99.1.4); precorrin-2 dehydrogenase (EC 1.3.1.76). Genes: cysG (B0D71_15030, A0A2S3VNK6)
  uroporphyrinogen III + 2 S-adenosyl-L-methionine = precorrin-2 + 2 S-adenosyl-L-homocysteine + H(+) [RHEA:32459]
  siroheme + 2 H(+) = sirohydrochlorin + Fe(2+) [RHEA:24360]
  precorrin-2 + NAD(+) = sirohydrochlorin + NADH + 2 H(+) [RHEA:15613]

Not placed at a step:
Other members. Genes: B0D71_11585 (A0A2S3VQE2)
